Lysine degradation - Marinomonas primoryensis
KEGG pathway mpri00310
Organism: Marinomonas primoryensis (Prokaryotes > Bacteria > other Gammaproteobacteria > Marinomonas)
Genes are placed on KEGG's reference pathway by orthology. The organism may not use every step.
Class: Metabolism > Amino acid metabolism

## Lysine degradation, bacteria, L-lysine => D-lysine => succinate (module M00960, partly present)
Step 1: L-Lysine <=> D-Lysine (R00460, EC 5.1.1.10). Catalysed by amino-acid racemase: MP3633_2838.
Step 2: D-Lysine <=> 6-Amino-2-oxohexanoate (R13034). Catalysed by D-lysine oxidase: MP3633_3067.
Step 3: 6-Amino-2-oxohexanoate => Delta1-Piperideine-2-carboxylate. 6-Amino-2-oxohexanoate <=> Delta1-Piperideine-2-carboxylate + H2O (R04175). Non-enzymatic.
Step 4: Delta1-Piperideine-2-carboxylate => L-Pipecolate. L-Pipecolate + NADP+ <=> Delta1-Piperideine-2-carboxylate + NADPH + H+ (R02203, EC 1.5.1.21). Catalysed by delta1-piperideine-2-carboxylate reductase: MP3633_0050.
Step 5: L-Pipecolate => (S)-2,3,4,5-Tetrahydropyridine-2-carboxylate. (S)-2,3,4,5-Tetrahydropyridine-2-carboxylate <=> L-Pipecolate (R08414). Catalysed by L-pipecolate oxidase: MP3633_3312.
Step 6: (S)-2,3,4,5-Tetrahydropyridine-2-carboxylate => L-2-Aminoadipate 6-semialdehyde. Reaction R02317. No gene is listed for this step.
Step 7: L-2-Aminoadipate 6-semialdehyde <=> L-2-Aminoadipate (R13037). Catalysed by L-aminoadipate-semialdehyde dehydrogenase: MP3633_3313.
Step 8: L-2-Aminoadipate <=> 2-Oxoadipate. Reaction R01939. No gene is listed for this step.
Step 9: 2-Oxoadipate => (R)-2-Hydroxyglutarate. Reaction R13011. No gene is listed for this step.
Step 10: (R)-2-Hydroxyglutarate <=> 2-Oxoglutarate (R13036, EC 1.1.-.-). Catalysed by (R)-2-hydroxyglutarate dehydrogenase: MP3633_1940.
Step 11: 2-Oxoglutarate => Succinate. Reaction R12216. No gene is listed for this step.

## Further reactions
* 5-Aminopentanoate <=> 5-Oxopentanoate. 5-Aminopentanoate + 2-Oxoglutarate <=> 5-Oxopentanoate + L-Glutamate (R02274, EC 2.6.1.48). Catalysed by 4-aminobutyrate aminotransferase / (S)-3-amino-2-methylpropionate transaminase / 5-aminovalerate transaminase: MP3633_0059.
* 5-Oxopentanoate <=> Glutarate. 5-Oxopentanoate + NAD+ + H2O <=> Glutarate + NADH + H+ (R02401, EC 1.2.1.20). Catalysed by succinate-semialdehyde dehydrogenase / glutarate-semialdehyde dehydrogenase: MP3633_2236, MP3633_0060.
* (S)-2-Hydroxyglutarate => 2-Oxoglutarate. (S)-2-Hydroxyglutarate + Quinone <=> 2-Oxoglutarate + Hydroquinone (R12217, EC 1.1.5.13). Catalysed by (S)-2-hydroxyglutarate dehydrogenase: MP3633_1415.
* Crotonoyl-CoA => (S)-3-Hydroxybutanoyl-CoA. (S)-3-Hydroxybutanoyl-CoA <=> Crotonoyl-CoA + H2O (R03026, EC 4.2.1.17). Catalysed by enoyl-CoA hydratase: paaF (MP3633_1155); 3-hydroxyacyl-CoA dehydrogenase / enoyl-CoA hydratase / 3-hydroxybutyryl-CoA epimerase / enoyl-CoA isomerase: MP3633_2468.
* (S)-3-Hydroxybutanoyl-CoA <=> Acetoacetyl-CoA. (S)-3-Hydroxybutanoyl-CoA + NAD+ <=> Acetoacetyl-CoA + NADH + H+ (R01975, EC 1.1.1.35). Catalysed by 3-hydroxyacyl-CoA dehydrogenase / enoyl-CoA hydratase / 3-hydroxybutyryl-CoA epimerase / enoyl-CoA isomerase: MP3633_2468.
* Acetoacetyl-CoA => Acetyl-CoA. 2 Acetyl-CoA <=> CoA + Acetoacetyl-CoA (R00238, EC 2.3.1.9). Catalysed by acetyl-CoA C-acetyltransferase: MP3633_1180.
* [Dihydrolipoyllysine-residue succinyltransferase] S-glutaryldihydrolipoyllysine => Glutaryl-CoA. Glutaryl-CoA + Enzyme N6-(dihydrolipoyl)lysine <=> CoA + [Dihydrolipoyllysine-residue succinyltransferase] S-glutaryldihydrolipoyllysine (R02571, EC 2.3.1.61). Catalysed by 2-oxoglutarate dehydrogenase E2 component (dihydrolipoamide succinyltransferase): MP3633_1133, MP3633_1408.
* Enzyme N6-(dihydrolipoyl)lysine => Enzyme N6-(lipoyl)lysine. Enzyme N6-(dihydrolipoyl)lysine + NAD+ <=> Enzyme N6-(lipoyl)lysine + NADH + H+ (R07618, EC 1.8.1.4). Catalysed by dihydrolipoyl dehydrogenase: MP3633_0062, MP3633_1409.
